Cell cycle organisation > cytokinesis > cell-plate formation > SNARE cell-plate vesicle fusion complex > R-SNARE component VAMP721/VAMP722
Utricularia gibba, MapMan bin assignment (PLAZA 5.0)

Identifier: 13.4.2.3.4
Parent bin: Cell cycle organisation > cytokinesis > cell-plate formation > SNARE cell-plate vesicle fusion complex

Genes assigned to this bin (3):
- unitig_60.g25723
- unitig_699.g19333
- unitig_85.g27278
